UMP biosynthesis via salvage pathway in Chromobacterium paludis

Class: Pyrimidine metabolism. Proteins placed by automatic annotation (unreviewed entries).

Sub-pathway: UMP from uracil
Step 1 of 1: uracil phosphoribosyltransferase (EC 2.4.2.9). Genes: upp (FYK34_12570, A0A5C1DI54)
  UMP + diphosphate = 5-phospho-alpha-D-ribose 1-diphosphate + uracil [RHEA:13017]

Sub-pathway: UMP from uridine
Step 1 of 1: uridine/cytidine kinase (EC 2.7.1.48). Genes: udk (FYK34_01055, A0A5C1DC79)
  cytidine + ATP = CMP + ADP + H(+) [RHEA:24674]
  uridine + ATP = UMP + ADP + H(+) [RHEA:16825]
